CTP biosynthesis via de novo pathway in Actinacidiphila reveromycinica

Class: Pyrimidine metabolism. Proteins placed by automatic annotation (unreviewed entries).

Sub-pathway: UDP from UMP (UMPK route)
Step 1 of 1: UMP kinase (EC 2.7.4.22). Genes: pyrH (RVR_7569, A0A7U3UUF2)
  UMP + ATP = UDP + ADP [RHEA:24400]

Sub-pathway: CTP from UDP
Step 2 of 2: CTP synthase (glutamine hydrolyzing) (EC 6.3.4.2). Genes: pyrG (RVR_1830, A0A7U3UPU8)
  UTP + L-glutamine + ATP + H2O = CTP + L-glutamate + ADP + phosphate + 2 H(+) [RHEA:26426]
  L-glutamine + H2O = L-glutamate + NH4(+) [RHEA:15889]
  UTP + NH4(+) + ATP = CTP + ADP + phosphate + 2 H(+) [RHEA:16597]
